A KEGG organism pathway
Organism: Scomber scombrus (Atlantic mackerel) (Eukaryotes > Animals > Fishes > other Teleostei)
Projected from a reference pathway through KEGG orthologs, so not all of it need apply to this organism.

Interactions and regulation (reference wiring, genes placed by orthology)
  sec13/sec31a/sec31b binds sec23a group (sec23a, sec23b, sec24b, sec24a, sec24c, sec24d, si:dkey-13n15.2) and sar1ab/sar1b/sar1aa.
  preb activates sar1ab/sar1b/sar1aa.
  ero1a/ero1b activates p4hb group (p4hb, pdia4, pdia6, txndc5).
  bcap31 binds the complex of ssr2/ssr4/133977811 [SSR1] + sec61a1a group (sec61a1a, sec61b, sec61g, 134005755 [SEC61A]).
  svip inhibits ubxn1 group (ubxn1, ubxn4, ubxn2a, ubxn6, nsfl1c) and nploc4.
  svip binds vcp/zgc:136908.
  ubxn1 group binds vcp/zgc:136908.
  nploc4 binds vcp/zgc:136908 and ufd1l.
  eif2ak3 activates eif2s1b by phosphorylation.
  eif2ak3 activates nfe2/nfe2l2a.
  eif2s1b activates atf4a/atf4b.
  atf4a/atf4b activates ddit3.
  ddit3 inhibits bcl2b/133977227 [BCL2].
  nfe2/nfe2l2a activates ddit3.
  wfs1a/133985488 [WFS1] inhibits atf6/atf6b.
  atf6/atf6b activates ddit3.
  ern2/133999331 [ERN1] activates traf2a/traf2b/133994879 [TRAF2] and xbp1.
  traf2a/traf2b/133994879 [TRAF2] activates map3k5/si:ch211-1i11.3.
  map3k5/si:ch211-1i11.3 activates map2k7.
  map2k7 activates mapk9 group (mapk9, mapk8a, mapk10, mapk8b).
  xbp1 activates ddit3.
  bcl2b/133977227 [BCL2] inhibits zgc:153993/133999211 [BAX]/133999359 [BAX].
  zgc:153993/133999211 [BAX]/133999359 [BAX] activates capn1b group (capn1b, capn1, 133992127 [CAPN1], 133993555 [CAPN1], 134001111 [CAPN1], 134001148 [CAPN1], 133976931 [CAPN2], 133992285 [CAPN2], 133992369 [CAPN2], 134000275 [CAPN2]).

Genes
  ost4 (133997525): dolichyl-diphosphooligosaccharide---protein glycosyltransferase subunit 4 [K00730]
  mogs (133992243): mannosyl-oligosaccharide glucosidase [K01228; EC 3.2.1.106]
  133982866: LOW QUALITY PROTEIN: mannosyl-oligosaccharide 1,2-alpha-mannosidase IA [K01230; EC 3.2.1.113]
  man1a2 (133992788): mannosyl-oligosaccharide 1,2-alpha-mannosidase IB isoform X1 [K01230; EC 3.2.1.113]
  133992127: calpain-1 catalytic subunit-like isoform X1 [K01367; EC 3.4.22.52]
  133993555: calpain-2 catalytic subunit-like [K01367; EC 3.4.22.52]
  capn1b (134000263): (RefSeq) calpain-1 catalytic subunit b [K01367; EC 3.4.22.52]
  134001111: calpain-1 catalytic subunit-like [K01367; EC 3.4.22.52]
  134001148: calpain-2 catalytic subunit-like [K01367; EC 3.4.22.52]
  capn1 (134005634): (RefSeq) calpain-1 catalytic subunit [K01367; EC 3.4.22.52]
  ngly1 (133996107): (RefSeq) peptide-N(4)-(N-acetyl-beta- glucosaminyl)asparagine amidase [K01456; EC 3.5.1.52]
  zgc:153993 (133977610): (RefSeq) apoptosis regulator BAX [K02159]
  133999211: apoptosis regulator BAX-like [K02159]
  133999359: apoptosis regulator BAX-like [K02159]
  133977227: apoptosis regulator Bcl-2 [K02161]
  bcl2b (133991086): apoptosis regulator Bcl-2 [K02161]
  skp1 (133994543): S-phase kinase-associated protein 1 [K03094]
  traf2a (133978876): (RefSeq) TNF receptor-associated factor 2 isoform X1 [K03173; EC 2.3.2.27]
  133994879: TNF receptor-associated factor 2-like [K03173; EC 2.3.2.27]
  traf2b (133995047): (RefSeq) TNF receptor-associated factor 2 isoform X1 [K03173; EC 2.3.2.27]
  eif2s1b (133997193): translation initiation factor 2 subunit 1 [K03237]
  hspa8b (133980748): (RefSeq) heat shock protein family A (Hsp70) member 8b [K03283]
  hsc70 (133983781): (RefSeq) heat shock cognate 71 kDa protein [K03283]
  hspa1b (133987199): (RefSeq) heat shock 70 kDa protein-like [K03283]
  133993892: heat shock cognate 70 kDa protein [K03283]
  133994064: heat shock cognate 70 kDa protein-like isoform X1 [K03283]
  133999054: heat shock 70 kDa protein 1-like [K03283]
  133999055: heat shock 70 kDa protein 1 [K03283]
  134002027: cullin 1 [K03347]
  133976931: calpain-2 catalytic subunit-like [K03853; EC 3.4.22.53]
  133992285: calpain-2 catalytic subunit-like [K03853; EC 3.4.22.53]
  133992369: calpain-2 catalytic subunit-like [K03853; EC 3.4.22.53]
  134000275: calpain-2 catalytic subunit-like [K03853; EC 3.4.22.53]
  rbx1 (133999119): (RefSeq) E3 ubiquitin-protein ligase RBX1 [K03868; EC 2.3.2.32]
  hsp90ab1 (133997187): (RefSeq) heat shock protein HSP 90-beta [K04079]
  hsp90aa1.2 (133997565): (RefSeq) heat shock protein 90, alpha (cytosolic), class A member 1, tandem duplicate 2 [K04079]
  hsp90aa1.1 (133997566): (RefSeq) heat shock protein HSP 90-alpha 1 [K04079]
  atf4a (133996848): cyclic AMP-dependent transcription factor ATF-4 [K04374]
  atf4b (133999844): cyclic AMP-dependent transcription factor ATF-4 [K04374]
  si:ch211-1i11.3 (133983161): (RefSeq) mitogen-activated protein kinase kinase kinase 5 [K04426; EC 2.7.11.25]
  map3k5 (133997576): (RefSeq) mitogen-activated protein kinase kinase kinase 5 isoform X1 [K04426; EC 2.7.11.25]
  map2k7 (133989422): (RefSeq) dual specificity mitogen-activated protein kinase kinase 7 isoform X1 [K04431; EC 2.7.12.2]
  mapk9 (133985410): (RefSeq) mitogen-activated protein kinase 9 [K04440; EC 2.7.11.24]
  mapk8a (133992371): (RefSeq) mitogen-activated protein kinase 8 isoform X1 [K04440; EC 2.7.11.24]
  mapk10 (133995772): (RefSeq) mitogen-activated protein kinase 10 isoform X1 [K04440; EC 2.7.11.24]
  mapk8b (134003796): (RefSeq) mitogen-activated protein kinase 8 isoform X1 [K04440; EC 2.7.11.24]
  ddit3 (133977531): DNA damage-inducible transcript 3 [K04452]
  133979349: ubiquilin [K04523]
  ubqln4 (133997071): ubiquilin [K04523]
  ube2j2 (133977920): (RefSeq) ubiquitin-conjugating enzyme E2 J2 [K04554; EC 2.3.2.23]
  ube2g2 (133993044): (RefSeq) ubiquitin-conjugating enzyme E2 G2 [K04555; EC 2.3.2.23]
  prkn (133991670): (RefSeq) E3 ubiquitin-protein ligase parkin [K04556; EC 2.3.2.31]
  ssr4 (133988207): translocon-associated protein subunit delta [K04571]
  ganabb (133985531): neutral alpha-glucosidase AB isoform X1 [K05546; EC 3.2.1.207]
  nfe2 (133988309): (RefSeq) transcription factor NF-E2 45 kDa subunit [K05638]
  nfe2l2a (133992878): (RefSeq) nuclear factor erythroid 2-related factor 2a [K05638]
  ube2d4 (133978971): (RefSeq) ubiquitin-conjugating enzyme E2 D4 [K06689; EC 2.3.2.23]
  133985537: ubiquitin-conjugating enzyme E2 2-like isoform X1 [K06689; EC 2.3.2.23]
  ube2d2 (133986465): (RefSeq) ubiquitin-conjugating enzyme E2 D2 [K06689; EC 2.3.2.23]
  133991739: ubiquitin-conjugating enzyme E2 D4-like [K06689; EC 2.3.2.23]
  134000579: ubiquitin-conjugating enzyme E2 D2-like [K06689; EC 2.3.2.23]
  ube2d1b (134003445): (RefSeq) ubiquitin-conjugating enzyme E2 D1b [K06689; EC 2.3.2.23]
  133983164: dolichyl-diphosphooligosaccharide--protein glycosyltransferase subunit STT3B-like [K07151; EC 2.4.99.18]
  stt3a (133993959): dolichyl-diphosphooligosaccharide--protein glycosyltransferase subunit STT3A [K07151; EC 2.4.99.18]
  133996113: dolichyl-diphosphooligosaccharide--protein glycosyltransferase subunit STT3B [K07151; EC 2.4.99.18]
  sec61g (134001929): protein transport protein SEC61 subunit gamma and related proteins [K07342]
  mbtps2 (134002501): (RefSeq) membrane-bound transcription factor site-2 protease [K07765; EC 3.4.24.85]
  sar1ab (133991701): GTP-binding protein SAR1 [K07953; EC 3.6.5.-]
  sar1b (133993720): GTP-binding protein SAR1 [K07953; EC 3.6.5.-]
  sar1aa (134003210): GTP-binding protein SAR1 [K07953; EC 3.6.5.-]
  canx (133985972): calnexin [K08054]
  pdia3 (133981630): (RefSeq) protein disulfide-isomerase A3 [K08056; EC 5.3.4.1]
  pdia8 (133996224): (RefSeq) protein disulfide isomerase family A, member 8 [K08056; EC 5.3.4.1]
  calr3a (133984370): calreticulin [K08057]
  calr (133984462): calreticulin [K08057]
  133990684: calreticulin [K08057]
  mbtps1 (133982333): (RefSeq) LOW QUALITY PROTEIN: membrane-bound transcription factor site-1 protease [K08653; EC 3.4.21.112]
  ern2 (133990147): (RefSeq) serine/threonine-protein kinase/endoribonuclease IRE1 [K08852; EC 2.7.11.1, 3.1.26.-]
  133999331: serine/threonine-protein kinase/endoribonuclease IRE1-like [K08852; EC 2.7.11.1, 3.1.26.-]
  eif2ak3 (134000777): (RefSeq) eukaryotic translation initiation factor 2-alpha kinase 3 [K08860; EC 2.7.11.1]
  xbp1 (133978963): X box-binding protein 1 [K09027]
  atf6b (133996214): cyclic AMP-dependent transcription factor ATF-6 beta [K09049]
  atf6 (133984916): cyclic AMP-dependent transcription factor ATF-6 alpha [K09054]
  sec61b (133983178): protein transport protein SEC61 subunit beta [K09481]
  hspa4l (134000521): heat shock protein 110kDa [K09485]
  hyou1 (133994405): hypoxia up-regulated 1 [K09486]
  133982420: heat shock protein 90kDa beta [K09487]
  hspa5 (133995455): (RefSeq) endoplasmic reticulum chaperone BiP [K09490; EC 5.6.1.10]
  dnaja1 (133992465): DnaJ homolog subfamily A member 1 [K09502]
  dnaja2a (133980897): (RefSeq) dnaJ homolog subfamily A member 2a [K09503]
  dnaja2b (133982135): (RefSeq) dnaJ homolog subfamily A member 2b [K09503]
  dnajb1b (133991152): DnaJ homolog subfamily B member 1 [K09507]
  dnajb1a (134000285): DnaJ homolog subfamily B member 1 [K09507]
  dnajb2 (133992542): DnaJ homolog subfamily B member 2 [K09508]
  dnajb11 (133993385): DnaJ homolog subfamily B member 11 [K09517]
  dnajb12a (133991654): DnaJ homolog subfamily B member 12 [K09518]
  dnajb12b (134003458): DnaJ homolog subfamily B member 12 [K09518]
  dnajc1 (133977279): DnaJ homolog subfamily C member 1 [K09521]
  dnajc3a (133993447): DnaJ homolog subfamily C member 3 [K09523]
  dnajc3b (134005713): DnaJ homolog subfamily C member 3 [K09523]
  dnajc5aa (133987962): DnaJ homolog subfamily C member 5 [K09525]
  133987998: DnaJ homolog subfamily C member 5 [K09525]
  133991190: DnaJ homolog subfamily C member 5 [K09525]
  dnajc5ga (133997311): DnaJ homolog subfamily C member 5 [K09525]
  dnajc5gb (134001261): DnaJ homolog subfamily C member 5 [K09525]
  dnajc10 (133992843): DnaJ homolog subfamily C member 10 [K09530; EC 1.8.4.-]
  sec63 (133997824): translocation protein SEC63 [K09540]
  cryaa (133976471): crystallin, alpha A [K09541]
  hspb6 (133983804): crystallin, alpha B [K09542]
  133994198: crystallin, alpha B [K09542]
  bag1 (133990621): BCL2-associated athanogene 1 [K09555]
  bag2 (133992096): BCL2-associated athanogene 2 [K09556]
  133999068: E3 ubiquitin-protein ligase CHIP-like isoform X1 [K09561; EC 2.3.2.27]
  stub1 (134003646): (RefSeq) E3 ubiquitin-protein ligase CHIP isoform X1 [K09561; EC 2.3.2.27]
  hspbp1 (133999147): hsp70-interacting protein [K09562]
  p4hb (133987569): (RefSeq) protein disulfide-isomerase [K09580; EC 5.3.4.1]
  pdia4 (134002562): (RefSeq) protein disulfide-isomerase A4 [K09582; EC 5.3.4.1]
  pdia6 (133997346): (RefSeq) protein disulfide-isomerase A6 [K09584; EC 5.3.4.1]
  lman1 (133995260): lectin, mannose-binding 1 [K10080]
  lman2 (133985420): lectin, mannose-binding 2 [K10082]
  edem1 (134004243): ER degradation enhancer, mannosidase alpha-like 1 [K10084]
  edem2 (133988005): ER degradation enhancer, mannosidase alpha-like 2 [K10085]
  edem3 (133984363): ER degradation enhancer, mannosidase alpha-like 3 [K10086]
  si:ch211-282j22.3 (133995106): ER degradation enhancer, mannosidase alpha-like 3 [K10086]
  os9 (133977723): protein OS-9 [K10088]
  fbxo2 (133977852): F-box protein 2 [K10099]
  133987235: F-box protein 6 [K10100]
  133979716: ubiquitin-conjugating enzyme E2 G1-like [K10575; EC 2.3.2.23]
  ube2g1a (133994533): (RefSeq) ubiquitin-conjugating enzyme E2 G1a [K10575; EC 2.3.2.23]
  ube2g1b (133995561): (RefSeq) ubiquitin-conjugating enzyme E2G 1b [K10575; EC 2.3.2.23]
  ube2j1 (133997711): (RefSeq) ubiquitin-conjugating enzyme E2 J1 [K10578; EC 2.3.2.23]
  ube4b (133987527): (RefSeq) ubiquitin conjugation factor E4 B isoform X1 [K10597; EC 2.3.2.27]
  syvn1 (133985948): (RefSeq) E3 ubiquitin-protein ligase synoviolin [K10601; EC 2.3.2.27]
  133982037: E3 ubiquitin-protein ligase AMFR-like [K10636; EC 2.3.2.36]
  133990461: E3 ubiquitin-protein ligase MARCHF6-like [K10661; EC 2.3.2.27]
  134002002: E3 ubiquitin-protein ligase MARCHF6 [K10661; EC 2.3.2.27]
  rnf185 (133995572): (RefSeq) E3 ubiquitin-protein ligase RNF185 [K10666; EC 2.3.2.27]
  rnf5 (133996544): (RefSeq) E3 ubiquitin-protein ligase RNF5 [K10666; EC 2.3.2.27]
  rad23ab (133984959): UV excision repair protein RAD23 [K10839]
  rad23b (133995031): UV excision repair protein RAD23 [K10839]
  rad23aa (133999463): UV excision repair protein RAD23 [K10839]
  ero1a (133981916): ERO1-like protein alpha [K10950; EC 1.8.4.-]
  sec61a1a (133977350): protein transport protein SEC61 subunit alpha [K10956]
  134005755: protein transport protein SEC61 subunit alpha [K10956]
  ero1b (133999899): ERO1-like protein beta [K10976; EC 1.8.4.-]
  derl1 (133983022): Derlin-1 [K11519]
  uggt2 (133993446): UDP-glucose:glycoprotein glucosyltransferase [K11718; EC 2.4.1.-]
  uggt1 (134000586): UDP-glucose:glycoprotein glucosyltransferase [K11718; EC 2.4.1.-]
  atxn3 (134001391): (RefSeq) ataxin-3 [K11863; EC 3.4.22.-]
  sec62 (133990222): translocation protein SEC62 [K12275]
  rpn1 (133977439): dolichyl-diphosphooligosaccharide--protein glycosyltransferase subunit 1 [K12666]
  rpn2 (134003552): dolichyl-diphosphooligosaccharide--protein glycosyltransferase subunit 2 [K12667]
  dad1 (133990581): dolichyl-diphosphooligosaccharide--protein glycosyltransferase subunit DAD1 [K12668]
  ddost (133988017): dolichyl-diphosphooligosaccharide--protein glycosyltransferase 48 kDa subunit [K12670]
  133977811: translocon-associated protein subunit alpha-like [K13249]
  ssr2 (133996905): translocon-associated protein subunit beta [K13250]
  vcp (133978910): transitional endoplasmic reticulum ATPase [K13525]
  zgc:136908 (134001734): transitional endoplasmic reticulum ATPase [K13525]
  yod1 (133977654): (RefSeq) ubiquitin thioesterase OTU1 [K13719; EC 3.1.2.-]
  txndc5 (134002357): (RefSeq) thioredoxin domain-containing protein 5 [K13984; EC 5.3.4.1]
  derl3 (133978552): Derlin-2/3 [K13989]
  derl2 (133995139): Derlin-2/3 [K13989]
  ckap4 (134004644): cytoskeleton-associated protein 4 [K13999]
  rrbp1a (133991778): ribosome-binding protein 1 [K14000]
  rrbp1b (133999411): ribosome-binding protein 1 [K14000]
  sil1 (133986019): (RefSeq) nucleotide exchange factor SIL1 [K14001]
  preb (133983235): prolactin regulatory element-binding protein [K14003]
  sec13 (133977408): protein SEC13 homolog [K14004]
  sec31a (133995523): protein transport protein SEC31 [K14005]
  sec31b (134003089): protein transport protein SEC31 [K14005]
  sec23a (134000416): protein transport protein SEC23 [K14006]
  sec23b (134002173): protein transport protein SEC23 [K14006]
  si:dkey-13n15.2 (133979175): protein transport protein SEC24 [K14007]
  sec24b (133985998): protein transport protein SEC24 [K14007]
  sec24a (133993794): protein transport protein SEC24 [K14007]
  sec24c (134003037): protein transport protein SEC24 [K14007]
  sec24d (134005439): protein transport protein SEC24 [K14007]
  erlec1 (133992108): endoplasmic reticulum lectin 1 [K14008]
  bcap31 (133987993): B-cell receptor-associated protein 31 [K14009]
  zgc:113278 (133987428): translocating chain-associated membrane protein 1 [K14010]
  tram1 (134002001): translocating chain-associated membrane protein 1 [K14010]
  ubxn6 (133984424): UBX domain-containing protein 6 [K14011]
  nsfl1c (133987564): UBX domain-containing protein 1 [K14012]
  svip (133982247): small VCP/p97-interacting protein [K14014]
  nploc4 (134003303): nuclear protein localization protein 4 [K14015]
  ufd1l (133979051): ubiquitin fusion degradation protein 1 [K14016]
  plaa (134005718): phospholipase A-2-activating protein [K14018]
  133985488: wolfamin [K14020]
  wfs1a (133985983): wolfamin [K14020]
  selenos (133980942): selenoprotein S [K14025]
  sel1l (133997574): SEL1 protein [K14026]
  herpud1 (133982134): homocysteine-responsive endoplasmic reticulum-resident ubiquitin-like domain member 1 protein [K14027]
  133985507: dolichyl-diphosphooligosaccharide---protein glycosyltransferase subunit MAGT1/TUSC3 [K19478]
  tusc3 (133991871): tumor suppressor candidate 3 [K19478]
  man1b1b (133979498): mannosidase, alpha, class 1B, member 1b [K23741; EC 3.2.1.209]
  man1b1a (133995154): endoplasmic reticulum mannosyl-oligosaccharide 1,2-alpha-mannosidase isoform X1 [K23741; EC 3.2.1.209]
  ubxn1 (133985483): UBX domain-containing protein 1/4 [K24348]
  ubxn4 (133993433): UBX domain-containing protein 1/4 [K24348]
  ubxn2a (133997518): UBX domain-containing protein 2A [K24349]
  ostc (134006043): oligosaccharyltransferase complex subunit ostc [K26501]
  tmem258 (133981744): transmembrane protein 258 [K26502]
  krtcap2 (133983433): keratinocyte-associated protein 2 [K28202]

The pathway described above: Protein processing in endoplasmic reticulum - Scomber scombrus (Atlantic mackerel)
KEGG pathway ssco04141
Class: Genetic Information Processing > Folding, sorting and degradation
